Pathway: Teichoic acid biosynthesis - Methanothermobacter wolfeii
KEGG pathway mwo00552
Organism: Methanothermobacter wolfeii (Prokaryotes > Archaea > Methanobacteriota > Methanothermobacter)
Projected from a reference pathway through KEGG orthologs, so not all of it need apply to this organism.
Class: Metabolism > Glycan biosynthesis and metabolism

[Reactions]
* di-trans,poly-cis-Undecaprenyl diphosphate => di-trans,poly-cis-Undecaprenyl phosphate. di-trans,poly-cis-Undecaprenyl diphosphate + H2O <=> di-trans,poly-cis-Undecaprenyl phosphate + Orthophosphate (R05627, EC 3.6.1.27). Catalysed by undecaprenyl-diphosphatase: uppP (MWSIV6_1806).
* CDP-glycerol + 4-O-[(2R)-1-Glycerophospho]-N-acetyl-beta-D-mannosaminyl-(1->4)-N-acetyl-alpha-D-glucosaminyl-diphospho-ditrans,octacis-undecaprenol => PolyGroP-WTA. n CDP-glycerol + 4-O-[(2R)-1-Glycerophospho]-N-acetyl-beta-D-mannosaminyl-(1->4)-N-acetyl-alpha-D-glucosaminyl-diphospho-ditrans,octacis-undecaprenol <=> n CMP + PolyGroP-WTA (R12861, EC 2.7.8.12). Catalysed by CDP-glycerol glycerophosphotransferase: tagB (MWSIV6_0753), tarL (MWSIV6_0756).
